Mitophagy - animal - Triplophysa rosa
KEGG pathway tros04137
Organism: Triplophysa rosa (Eukaryotes > Animals > Fishes > Cypriniformes)
Genes are placed on KEGG's reference pathway by orthology. The organism may not use every step.
Class: Cellular Processes > Transport and catabolism

Interactions and regulation (reference wiring, genes placed by orthology)
- Key: -> activation, -| inhibition, => induced expression, =| repressed expression, --- binding, -+- dissociation, ..> indirect effect, -/- lost interaction, ... state change.
- amfra -> the complex of uba52 group (uba52, rps27a, ubc, ubb) + mfn1a group (mfn1a, mfn1b, mfn2, rhot1a, rhot2, fkbp8, fkbp16, tomm70) (ubiquitination)
- smurf2/smurf1 -> the complex of uba52 group + mfn1a group (ubiquitination)
- traf2a/traf2b/130564431 [TRAF2] -> the complex of uba52 group + mfn1a group (ubiquitination)
- ambra1b -> pink1; huwe1
- pink1 -> bcl2l1 (phosphorylation)
- bcl2l1 -| pgam5
- pgam5 -| fundc1/130556252 [FUNDC1] (dephosphorylation)
- fundc1/130556252 [FUNDC1] --- gabarapl2 group (gabarapl2, gabarapb, gabarapa, map1lc3b, map1lc3cl, map1lc3c, map1lc3a, zgc:92606)
- huwe1 -> the complex of uba52 group + mfn1a group (ubiquitination)
- the complex of pink1 + tomm40/tomm40l/si:dkey-71l1.1 + tomm70 + tomm20a/tomm20b + tomm7 -> siah1; arih1l/arih1; becn1
- the complex of pink1 + tomm40/tomm40l/si:dkey-71l1.1 + tomm70 + tomm20a/tomm20b + tomm7 -> prkn (phosphorylation)
- arih1l/arih1 -> the complex of uba52 group + mfn1a group (ubiquitination)
- siah1 -> the complex of uba52 group + mfn1a group (ubiquitination)
- prkn -> the complex of uba52 group + mfn1a group (ubiquitination)
- prkn -| mfn2
- mfn2 --- opa1
- mul1/mul3/mul2 -> the complex of uba52 group + mfn1a group (ubiquitination)
- tbk1 -> sqstm1; calcoco2; optn (phosphorylation)
- calcoco2 --- gabarapl2 group
- sqstm1 --- gabarapl2 group
- optn --- gabarapl2 group
- usp8 -> prkn
- 130547519 [USP15] -| mfn1a group
- mfn1a group --- tax1bp1b/tax1bp1a; sqstm1; calcoco2; optn; nbr1b/nbr1a
- tax1bp1b/tax1bp1a --- gabarapl2 group
- nbr1b/nbr1a --- gabarapl2 group
- usp30 -| mfn1a group
- csnk2a2b group (csnk2a2b, csnk2a2a, csnk2a1, csnk2b, zgc:86598) -| fundc1/130556252 [FUNDC1] (phosphorylation)
- src -| fundc1/130556252 [FUNDC1] (phosphorylation)
- ulk1a/ulk1b -> fundc1/130556252 [FUNDC1]; bnip4/bnip3; bnip3lb/bnip3la (phosphorylation)
- bnip3lb/bnip3la --- gabarapl2 group
- bnip4/bnip3 --- gabarapl2 group
- eif2ak3 -> eif2s1a/eif2s1b (phosphorylation)
- eif2s1a/eif2s1b -> atf4a/atf4b
- atf4a/atf4b => prkn
- hrasa group (hrasa, hrasb, kras, nras, mrasb, mrasa, rras2, rras, zgc:55558) -> hif1aa/hif1al/hif1ab (indirect effect)
- hif1aa/hif1al/hif1ab => bnip4/bnip3; bnip3lb/bnip3la
- mapk8a/mapk10/mapk9 -> june/jun (phosphorylation)
- e2f1 => bnip4/bnip3
- rela =| bnip4/bnip3
- bcl2l13 --- gabarapl2 group
- fkbp8/fkbp16 --- gabarapl2 group
- mul1/mul3/mul2 --- gabarapl2 group
- samm50l/samm50 --- gabarapl2 group
- phb2a/phb2b --- gabarapl2 group
- nlrx1 --- gabarapl2 group
- mtx2/mtx1a --- gabarapl2 group
- foxo3a/foxo3b/130551160 [FOXO3] -> cited2
- cited2 =| bnip3lb/bnip3la
- sp1 => bnip3lb/bnip3la
- tp53/130554163 [TP53] => bnip3lb/bnip3la
- rabgef1/rabgef1l -> rab5ab group (rab5ab, rab5aa, rab5b, rab5c)
- the complex of mon1ba/mon1bb/mon1a + ccz1 -> rab7a group (rab7a, zgc:100918, 130568270 [RAB7A], si:dkey-13a21.4)
- prkn -> mitfa/mitfb; tfeb; tfe3a/tfe3b (indirect effect)
- fis1/130551415 [FIS1] -> tbc1d15/tbc1d17/si:dkey-238d18.4
- tbc1d15/tbc1d17/si:dkey-238d18.4 -> rab7a group

Genes
- hrasa (130551615): HRas proto-oncogene, GTPase a [K02833]
- hrasb (130554426): HRas proto-oncogene, GTPase b [K02833]
- uba52 (130553759): ubiquitin-60S ribosomal protein L40 [K02927]
- rps27a (130556289): ubiquitin-40S ribosomal protein S27a [K02977]
- csnk2a2b (130551489): casein kinase II subunit alpha [K03097; EC 2.7.11.1]
- csnk2a2a (130551520): casein kinase II subunit alpha [K03097; EC 2.7.11.1]
- csnk2a1 (130557936): casein kinase II subunit alpha [K03097; EC 2.7.11.1]
- zgc:86598 (130567438): casein kinase II subunit alpha [K03097; EC 2.7.11.1]
- csnk2b (130566907): casein kinase II subunit beta [K03115]
- traf2a (130546805): TNF receptor-associated factor 2 [K03173; EC 2.3.2.27]
- traf2b (130550412): TNF receptor-associated factor 2 [K03173; EC 2.3.2.27]
- 130564431: TNF receptor-associated factor 2 [K03173; EC 2.3.2.27]
- eif2s1a (130560112): translation initiation factor 2 subunit 1 [K03237]
- eif2s1b (130566399): translation initiation factor 2 subunit 1 [K03237]
- atf4a (130556530): cyclic AMP-dependent transcription factor ATF-4 [K04374]
- atf4b (130561728): cyclic AMP-dependent transcription factor ATF-4 [K04374]
- mapk8a (130558723): LOW QUALITY PROTEIN: mitogen-activated protein kinase 8 [K04440; EC 2.7.11.24]
- mapk10 (130569911): mitogen-activated protein kinase 10 isoform X1 [K04440; EC 2.7.11.24]
- mapk9 (130569997): mitogen-activated protein kinase 9 isoform X1 [K04440; EC 2.7.11.24]
- june (130545711): transcription factor AP-1 [K04448]
- jun (130565747): transcription factor AP-1 [K04448]
- tp53 (130546879): tumor protein p53 [K04451]
- 130554163: tumor protein p53 [K04451]
- siah1 (130562929): E3 ubiquitin-protein ligase Siah1 isoform X1 [K04506; EC 2.3.2.27]
- prkn (130559188): E3 ubiquitin-protein ligase parkin isoform X1 [K04556; EC 2.3.2.31]
- bcl2l1 (130571842): bcl-2-like protein 1 isoform X1 [K04570]
- smurf2 (130561707): E3 ubiquitin-protein ligase SMURF2 [K04678; EC 2.3.2.26]
- smurf1 (130561792): E3 ubiquitin-protein ligase SMURF1 isoform X1 [K04678; EC 2.3.2.26]
- sp1 (130549521): transcription factor Sp1 [K04684]
- rela (130550267): transcription factor p65 [K04735]
- tbk1 (130547659): serine/threonine-protein kinase TBK1 [K05410; EC 2.7.11.10]
- pink1 (130545131): serine/threonine-protein kinase PINK1, mitochondrial [K05688; EC 2.7.11.1]
- src (130571822): proto-oncogene tyrosine-protein kinase Src isoform X1 [K05704; EC 2.7.10.2]
- mfn2 (130550713): mitofusin-2 [K06030; EC 3.6.5.-]
- samm50l (130547536): sorting and assembly machinery component 50 homolog B [K07277]
- samm50 (130551820): sorting and assembly machinery component 50 homolog A [K07277]
- kras (130551760): GTPase KRas [K07827]
- zgc:55558 (130561674): GTPase KRas [K07827]
- nras (130567677): GTPase NRas [K07828]
- rras2 (130557731): Ras-related protein R-Ras2 [K07830]
- rras (130561042): Ras-related protein R-Ras2 [K07830]
- mrasb (130549104): Ras-related protein M-Ras [K07831]
- mrasa (130555242): Ras-related protein M-Ras [K07831]
- rhot1a (130561765): mitochondrial Rho GTPase 1-A [K07870; EC 3.6.5.-]
- rhot2 (130546900): mitochondrial Rho GTPase 2 [K07871; EC 3.6.5.-]
- rab5ab (130557618): RAB5A, member RAS oncogene family, b [K07887]
- rab5aa (130566701): RAB5A, member RAS oncogene family, a [K07887]
- rab5b (130555885): ras-related protein Rab-5B [K07888]
- rab5c (130561680): ras-related protein Rab-5C [K07889]
- zgc:100918 (130545652): ras-related protein rab7-like [K07897; EC 3.6.5.2]
- 130568270: ras-related protein rab7-like [K07897; EC 3.6.5.2]
- si:dkey-13a21.4 (130570869): ras-related protein Rab-7a [K07897; EC 3.6.5.2]
- rab7a (130571349): ras-related protein Rab-7a [K07897; EC 3.6.5.2]
- hif1aa (130559367): hypoxia inducible factor 1 subunit alpha a isoform X1 [K08268]
- hif1al (130565346): hypoxia inducible factor 1 subunit alpha, like isoform X1 [K08268]
- hif1ab (130565527): hypoxia inducible factor 1 subunit alpha b isoform X1 [K08268]
- becn1 (130569631): beclin-1 isoform X1 [K08334]
- gabarapl2 (130551702): gamma-aminobutyric acid receptor-associated protein-like 2 [K08341]
- gabarapb (130554869): GABA(A) receptor-associated protein b [K08341]
- zgc:92606 (130558493): gamma-aminobutyric acid receptor-associated protein-like 1 [K08341]
- gabarapa (130570738): GABA(A) receptor-associated protein a [K08341]
- ubc (130546452): polyubiquitin-C [K08770]
- ubb (130568462): polyubiquitin-B [K08770]
- eif2ak3 (130558935): eukaryotic translation initiation factor 2-alpha kinase 3 [K08860; EC 2.7.11.1]
- tfe3a (130567617): transcription factor E3 [K09105]
- tfe3b (130570865): transcription factor E3 [K09105]
- 130551160: forkhead box protein O3 [K09408]
- foxo3a (130560239): forkhead box protein O3 [K09408]
- foxo3b (130565739): forkhead box protein O3 [K09408]
- mitfa (130556664): microphthalmia-associated transcription factor [K09455]
- mitfb (130571836): microphthalmia-associated transcription factor [K09455]
- fkbp8 (130549124): peptidyl-prolyl cis-trans isomerase FKBP8 [K09574; EC 5.2.1.8]
- fkbp16 (130562794): FKBP prolyl isomerase 16 [K09574; EC 5.2.1.8]
- map1lc3b (130551757): microtubule-associated proteins 1A/1B light chain 3B [K10435]
- map1lc3cl (130563957): microtubule-associated proteins 1A/1B light chain 3C [K10435]
- map1lc3c (130571355): microtubule-associated proteins 1A/1B light chain 3C [K10435]
- map1lc3a (130571366): microtubule-associated proteins 1A/1B light chain 3A [K10435]
- huwe1 (130571897): E3 ubiquitin-protein ligase HUWE1 [K10592; EC 2.3.2.26]
- amfra (130551286): E3 ubiquitin-protein ligase AMFR [K10636; EC 2.3.2.36]
- tomm40 (130557939): mitochondrial import receptor subunit TOM40 homolog [K11518]
- tomm40l (130567265): mitochondrial import receptor subunit TOM40B [K11518]
- si:dkey-71l1.1 (130567964): mitochondrial import receptor subunit TOM40B [K11518]
- usp8 (130562611): ubiquitin carboxyl-terminal hydrolase 8 isoform X1 [K11839; EC 3.4.19.12]
- usp30 (130564686): ubiquitin carboxyl-terminal hydrolase 30 isoform X1 [K11851; EC 3.4.19.12]
- arih1l (130559341): ariadne-1 [K11968; EC 2.3.2.31]
- arih1 (130562694): ariadne-1 [K11968; EC 2.3.2.31]
- nlrx1 (130564371): NLR family member X1 [K12653]
- zgc:136908 (130553176): transitional endoplasmic reticulum ATPase [K13525]
- vcp (130571018): transitional endoplasmic reticulum ATPase [K13525]
- sqstm1 (130564073): sequestosome-1 [K14381]
- bnip4 (130560487): BCL2 interacting protein 4 [K15464]
- bnip3 (130568755): BCL2/adenovirus E1B 19 kDa protein-interacting protein 3 [K15464]
- bnip3lb (130546340): BCL2 interacting protein 3 like b [K15465]
- bnip3la (130567974): BCL2 interacting protein 3 like a [K15465]
- bcl2l13 (130563007): Bcl-2-like protein 13 [K15485]
- tfeb (130549814): transcription factor EB [K15590]
- pgam5 (130569073): serine/threonine-protein phosphatase PGAM5 [K15637; EC 3.1.3.16]
- mul1 (130545526): E3 ubiquitin-protein ligase MUL1 [K15688; EC 2.3.2.27]
- mul3 (130554221): E3 ubiquitin-protein ligase MUL1 [K15688; EC 2.3.2.27]
- mul2 (130555049): E3 ubiquitin-protein ligase MUL1 [K15688; EC 2.3.2.27]
- opa1 (130556684): dynamin-like 120 kDa protein, mitochondrial isoform X1 [K17079; EC 3.6.5.5]
- phb2a (130554966): prohibitin-2a [K17081]
- phb2b (130556787): prohibitin-2b [K17081]
- e2f1 (130572030): transcription factor E2F1 [K17454]
- tomm70 (130556802): mitochondrial import receptor subunit TOM70 [K17768]
- tomm20a (130559225): translocase of outer mitochondrial membrane 20 [K17770]
- tomm20b (130571205): mitochondrial import receptor subunit TOM20 homolog B [K17770]
- tomm7 (130567231): mitochondrial import receptor subunit TOM7 homolog [K17771]
- mtx2 (130556459): metaxin-2 [K17776]
- mtx1a (130558411): metaxin-1a [K17776]
- atg9b (130546763): autophagy-related protein 9B isoform X1 [K17907]
- atg9a (130557206): autophagy-related protein 9A [K17907]
- 130551415: mitochondrial fission 1 protein-like [K17969]
- fis1 (130559784): mitochondrial fission 1 protein [K17969]
- ambra1b (130551955): activating molecule in BECN1-regulated autophagy protein 1B [K17985]
- fundc1 (130556158): FUN14 domain-containing protein 1 [K17986]
- 130556252: FUN14 domain-containing protein 1-like [K17986]
- nbr1b (130561752): next to BRCA1 gene 1 protein isoform X1 [K17987]
- nbr1a (130569423): NBR1 autophagy cargo receptor a isoform X1 [K17987]
- tbc1d17 (130562237): TBC1 domain family member 17 isoform X1 [K19945]
- optn (130548202): optineurin [K19946]
- rabgef1 (130546232): rab5 GDP/GTP exchange factor isoform X1 [K20131]
- rabgef1l (130565008): RAB guanine nucleotide exchange factor (GEF) 1, like [K20131]
- tbc1d15 (130562814): TBC1 domain family member 15 [K20168]
- si:dkey-238d18.4 (130564577): TBC1 domain family member 15 [K20168]
- mon1ba (130568401): LOW QUALITY PROTEIN: vacuolar fusion protein MON1 homolog B [K20195]
- mon1bb (130571154): vacuolar fusion protein MON1 homolog B [K20195]
- mon1a (130571478): vacuolar fusion protein MON1 homolog A [K20195]
- 130547519: ubiquitin carboxyl-terminal hydrolase 15-like isoform X1 [K21343; EC 3.4.19.12]
- tax1bp1b (130557472): tax1-binding protein 1 homolog B isoform X1 [K21347]
- tax1bp1a (130566822): tax1-binding protein 1 homolog A isoform X1 [K21347]
- calcoco2 (130568964): calcium-binding and coiled-coil domain-containing protein 2 isoform X1 [K21348]
- mfn1a (130554732): LOW QUALITY PROTEIN: mitofusin-1 [K21356; EC 3.6.5.-]
- mfn1b (130571322): mitofusin-1b [K21356; EC 3.6.5.-]
- ulk1a (130568645): serine/threonine-protein kinase ULK1a [K21357; EC 2.7.11.1]
- ulk1b (130570139): serine/threonine-protein kinase ULK1 [K21357; EC 2.7.11.1]
- cited2 (130565849): Cbp/p300-interacting transactivator 2 [K21361]
- ccz1 (130550244): vacuolar fusion protein CCZ1 homolog [K27045]
